phaeogem Ectocarpus subulatus: phytosterol biosynthesis (plants)
Organism: Ectocarpus subulatus
10 reactions and 45 genes.

- S-adenosyl-L-methionine + 24-methylidenelophenol → H+ + (24Z)-24-ethylidenelophenol + S-adenosyl-L-homocysteine in the cytosol. S-adenosyl-L-methionine:24-methylenelophenol C-methyltransferase, encoded by EsuBft48_11.
- cycloeucalenol → obtusifoliol in the cytosol. Cycloeucalenol lyase (cyclopropane-decyclizing), encoded by (EsuBft2451_5) or (EsuBft887_5).
- obtusifoliol + 3 dioxygen + 3 a reduced [NADPH-hemoprotein reductase] → 4α-methyl-5α-ergosta-8,14,24(28)-trien-3β-ol + formate + 4 H2O + 3 an oxidized [NADPH-hemoprotein reductase] + H+ in the cytosol. sterol,NADPH:oxygen oxidoreductase (14-methyl cleaving), encoded by (predicted_Ecto_sp3_F_contig598_13924_1_vs_scaffold974) or (predicted_D_herbacea_M_contig125_1734_1_vs_scaffold974) or (predicted_E_siliculosus_1a_M_contig8_16052_1_vs_scaffold974) or (predicted_P_littoralis_Contig65_22_3_vs_scaffold974) or (predicted_Ecto_sp5_F_contig211_5382_1_vs_scaffold974) or (predicted_S_latissima_F_contig376_10708_1_vs_scaffold974) or (predicted_Ecto_sp6_S_contig41_12005_1_vs_scaffold974) or (predicted_Ecto_sp9_F_contig6997_14956_1_vs_scaffold974) or (predicted_S_promiscuus_M_contig9_19111_1_vs_scaffold974) or (predicted_Ecto_sp1_M_contig975_17881_1_vs_scaffold974) or (predicted_S_polyschides_M_contig744_17137_1_vs_scaffold974) or (predicted_S_rigidula_F_contig4602_1_1_vs_scaffold974) or (predicted_M_clavaeformis_F_contig684_17609_1_vs_scaffold974) or (predicted_D_mesarthrocarpus_Contig4737_1_1_vs_scaffold974) or (predicted_F_distichus_contig33458_10563_1_vs_scaffold974) or (predicted_L_elsbetiae_contig1190_1634_1_vs_scaffold974) or (predicted_P_fluviatile_contig3_7093_1_vs_scaffold974) or (predicted_Ecto_sp2_M_contig4694_10931_1_vs_scaffold974) or (predicted_Ecto_sp8_S_contig12635_2903_1_vs_scaffold974) or (predicted_H_elongata_contig7013_14670_1_vs_scaffold974) or (predicted_Ec_10_006240_1_vs_scaffold974) or (predicted_E_crouaniorum_2c_M_contig4_11615_1_vs_scaffold974) or (predicted_SJ05072_vs_scaffold974) or (predicted_P_wetherbeei_contig1174_2_5_vs_scaffold974) or (predicted_Ecto_sp9_F_contig1339_2479_1_vs_scaffold974) or (predicted_F_mitchelliae_contig2553_6854_1_vs_scaffold974) or (predicted_P_lacustris_contig24_7201_1_vs_scaffold974) or (predicted_A_nodosum_M_contig1587_13_1_vs_scaffold974) or (predicted_H_paniculata_contig962_17318_1_vs_scaffold974) or (predicted_S_ischiensis_contig49_13970_1_vs_scaffold974) or (predicted_E_fasciculatus_M_contig296_9738_1_vs_scaffold974) or (predicted_UNPIN0136CG0250_vs_scaffold974) or (predicted_F_serratus_M_contig301_9767_1_vs_scaffold974).
- 4α-methyl-5α-ergosta-8,14,24(28)-trien-3β-ol + NADPH + H+ → 4α-methylfecosterol + NADP+ in the cytosol. 4α-methyl-5α-ergosta-8,14,24(28)-trien-3β-ol Δ14 reductase, encoded by EsuBft133_20.
- 24-methylidenelophenol ⇌ 4α-methylfecosterol in the cytosol. cholestenol delta-isomerase, encoded by EsuBft122_14.
- S-adenosyl-L-methionine + cycloartenol → H+ + S-adenosyl-L-homocysteine + 24-methylenecycloartanol in the cytosol. rxn07312, encoded by (EsuBft48_11) or (EsuBft48_29).
- avenasterol + 2 a ferrocytochrome b5 + dioxygen + 2 H+ → 2 a ferricytochrome b5 + 2 H2O + 5-dehydroavenasterol in the cytosol. RXN-4209, encoded by (EsuBft315_8) or (EsuBft81_13).
- H+ + 5-dehydroavenasterol + NADPH → isofucosterol + NADP+ in the cytosol. RXN-4210, encoded by (EsuBft76_5) or (EsuBft159_13).
- episterol + dioxygen + 2 a ferrocytochrome b5 + 2 H+ → ergosta-5,7,24(28)-trien-3β-ol + 2 H2O + 2 a ferricytochrome b5 in the cytosol. C-5 sterol desaturase, encoded by (EsuBft81_13) or (EsuBft315_8).
- ergosta-5,7,24(28)-trien-3β-ol + NADPH + H+ → NADP+ + chalinasterol in the cytosol. sterol delta7 reductase, encoded by (EsuBft76_5) or (EsuBft159_13) or (EsuBft159_14) or (EsuBft159_15).